# Protein homeostasis > protein quality control > ER Quality Control (ERQC) machinery > BiP chaperone system > co-chaperone (ERdj3a)

Organism: Setaria viridis
Source: MapMan bin assignment (PLAZA 5.0)

Genes assigned to this bin (1):
- LOC117836050 (dnaJ protein ERDJ3A)

Identifier: 19.1.1.2.2
Parent bin: Protein homeostasis > protein quality control > ER Quality Control (ERQC) machinery > BiP chaperone system
